Carotenoid biosynthesis - Eubacterium maltosivorans
KEGG pathway emt00906
Organism: Eubacterium maltosivorans (Prokaryotes > Bacteria > Clostridia > Eubacterium)
Genes are placed on KEGG's reference pathway by orthology. The organism may not use every step.
Class: Metabolism > Metabolism of terpenoids and polyketides

Reactions:
15-cis-Phytoene => all-trans-Phytofluene. 15-cis-Phytoene + Acceptor <=> all-trans-Phytofluene + Reduced acceptor (R09692, EC 1.3.99.28, 1.3.99.29, 1.3.99.31). Catalysed by phytoene desaturase: CPZ25_008615.
all-trans-Phytofluene => all-trans-zeta-Carotene. all-trans-Phytofluene + Acceptor <=> all-trans-zeta-Carotene + Reduced acceptor (R04787, EC 1.3.99.28, 1.3.99.29, 1.3.99.31). Catalysed by phytoene desaturase: CPZ25_008615.
all-trans-zeta-Carotene => all-trans-Neurosporene. all-trans-zeta-Carotene + Reduced acceptor + Oxygen <=> all-trans-Neurosporene + 2 H2O + Acceptor (R04798, EC 1.3.99.26, 1.3.99.28, 1.3.99.31). Catalysed by phytoene desaturase: CPZ25_008615.
all-trans-Neurosporene => Lycopene. all-trans-Neurosporene + Reduced acceptor + Oxygen <=> Lycopene + Acceptor + 2 H2O (R04800, EC 1.3.99.26, 1.3.99.31). Catalysed by phytoene desaturase: CPZ25_008615.
trans,trans-Farnesyl diphosphate => Presqualene diphosphate. 2 trans,trans-Farnesyl diphosphate <=> Diphosphate + Presqualene diphosphate (R00702, EC 2.5.1.96). Catalysed by 4,4'-diapophytoene synthase: CPZ25_008620.
Presqualene diphosphate => 4,4'-Diapophytoene. Presqualene diphosphate <=> 4,4'-Diapophytoene + Diphosphate (R09793, EC 2.5.1.96). Catalysed by 4,4'-diapophytoene synthase: CPZ25_008620.
